Organism: Equus caballus

Ligands in cell-cell communication lists:
1. CCN2: listed by ConnectomeDB2025; inferred from the human pair; PMID 15601748
2. NGF: listed by ConnectomeDB2025; inferred from the human pair; PMID 10490030, 14985763, 2157470, 7679912
3. NTF3: listed by ConnectomeDB2025; inferred from the human pair; PMID 17439940

Receptor: NTRK1